Organism: Rattus norvegicus (translated from human by orthology)
Evidence: text mining, prediction, high-throughput screens or automatic expansion of pathway diagrams; not curated as such by hand

Text-mined or predicted regulation:
- Nr3c1 induces transcription of [this gene product] [GEREDB; PMID 17016446]
- Transcription factors without a cited paper, each regulates transcription of [this gene product]: Nrf1 [ENCODE-proximal]

Target: Amacr
Identifier: Q7TP08